# GRMZM2G049695 targets

Organism: Zea mays
Source: PlantRegMap
Method: promoter scan with the factor's binding motif, no further support

Genes with the motif in their promoter (731):
AC148152.3_FG008, AC155496.2_FG009, AC155624.2_FG011, AC186800.3_FG005, AC187485.3_FG001, AC187818.3_FG004, AC190628.4_FG007, AC190665.3_FG006, AC191067.3_FG005, AC193479.2_FG002, AC193754.3_FG008, AC194633.3_FG014, AC196420.4_FG002, AC196475.3_FG005, AC196956.3_FG003, AC198379.3_FG006, AC198787.3_FG004, AC199175.2_FG006, AC199517.4_FG006, AC199541.4_FG007, AC202101.3_FG002, AC203031.3_FG002, AC203294.3_FG001, AC203535.4_FG004, AC204292.4_FG006,
AC206201.3_FG004, AC206763.3_FG002, AC206788.3_FG008, AC207803.3_FG003, AC208031.3_FG005, AC208212.3_FG001, AC208341.4_FG005, AC209208.3_FG002, AC209208.3_FG005, AC209364.3_FG004, AC209858.4_FG003, AC210816.3_FG006, AC211328.3_FG003, AC212186.3_FG011, AC212447.3_FG001, AC213099.3_FG002, AC217050.4_FG007, AC217376.3_FG004, AC218943.3_FG002, AC231747.1_FG001, AC233939.1_FG003, AC235543.1_FG002, AF546187.1_FG007, CNR5, GRMZM2G000592,
GRMZM2G000753, GRMZM2G001191, GRMZM2G001918, GRMZM2G002135, GRMZM2G002748, GRMZM2G002754, GRMZM2G003642, GRMZM2G003711, GRMZM2G003883, GRMZM2G004092, GRMZM2G004397, GRMZM2G004715, GRMZM2G004768, GRMZM2G004835, GRMZM2G004856, GRMZM2G005046, GRMZM2G005112, GRMZM2G005195, GRMZM2G005278, GRMZM2G005346, GRMZM2G005452, GRMZM2G006083, GRMZM2G006107, GRMZM2G006965, GRMZM2G007939,
GRMZM2G008273, GRMZM2G008305, GRMZM2G008356, GRMZM2G008726, GRMZM2G009214, GRMZM2G009344, GRMZM2G009768, GRMZM2G010384, GRMZM2G011030, GRMZM2G011098, GRMZM2G011367, GRMZM2G011404, GRMZM2G012119, GRMZM2G012636, GRMZM2G012690, GRMZM2G013191, GRMZM2G013201, GRMZM2G013456, GRMZM2G014460, GRMZM2G015324, GRMZM2G015892, GRMZM2G016511, GRMZM2G016836, GRMZM2G016928, GRMZM2G016948,
GRMZM2G018018, GRMZM2G018059, GRMZM2G018074, GRMZM2G018177, GRMZM2G018241, GRMZM2G019411, GRMZM2G019879, GRMZM2G020216, GRMZM2G020388, GRMZM2G020828, GRMZM2G021202, GRMZM2G021624, GRMZM2G021674, GRMZM2G022710, GRMZM2G022820, GRMZM2G022979, GRMZM2G023313, GRMZM2G024484, GRMZM2G024551, GRMZM2G024851, GRMZM2G024933, GRMZM2G025127, GRMZM2G025396, GRMZM2G025748, GRMZM2G025832,
GRMZM2G027272, GRMZM2G028216, GRMZM2G028307, GRMZM2G028492, GRMZM2G028736, GRMZM2G028928, GRMZM2G029242, GRMZM2G030299, GRMZM2G030955, GRMZM2G032258, GRMZM2G032350, GRMZM2G032443, GRMZM2G032551, GRMZM2G032684, GRMZM2G033236, GRMZM2G034083, GRMZM2G034153, GRMZM2G034727, GRMZM2G034791, GRMZM2G035222, GRMZM2G035592, GRMZM2G035749, GRMZM2G037485, GRMZM2G037912, GRMZM2G038028,
GRMZM2G038532, GRMZM2G038542, GRMZM2G038839, GRMZM2G039408, GRMZM2G040389, GRMZM2G041055, GRMZM2G041352, GRMZM2G041989, GRMZM2G042208, GRMZM2G042429, GRMZM2G043109, GRMZM2G043819, GRMZM2G043955, GRMZM2G044246, GRMZM2G045435, GRMZM2G045580, GRMZM2G046058, GRMZM2G046163, GRMZM2G046317, GRMZM2G047021, GRMZM2G047178, GRMZM2G047412, GRMZM2G047577, GRMZM2G047763, GRMZM2G048287,
GRMZM2G048763, GRMZM2G049088, GRMZM2G049201, GRMZM2G049398, GRMZM2G049839, GRMZM2G050333, GRMZM2G050434, GRMZM2G050512, GRMZM2G050952, GRMZM2G051045, GRMZM2G051677, GRMZM2G051683, GRMZM2G051771, GRMZM2G052241, GRMZM2G052296, GRMZM2G052365, GRMZM2G052571, GRMZM2G054405, GRMZM2G054994, GRMZM2G055141, GRMZM2G055575, GRMZM2G055754, GRMZM2G056038, GRMZM2G056270, GRMZM2G056842,
GRMZM2G057037, GRMZM2G057075, GRMZM2G057223, GRMZM2G057305, GRMZM2G058402, GRMZM2G058450, GRMZM2G058511, GRMZM2G058655, GRMZM2G059021, GRMZM2G059981, GRMZM2G060116, GRMZM2G060156, GRMZM2G060319, GRMZM2G060383, GRMZM2G060986, GRMZM2G060999, GRMZM2G061126, GRMZM2G061723, GRMZM2G062394, GRMZM2G062996, GRMZM2G063276, GRMZM2G063462, GRMZM2G064750, GRMZM2G064845, GRMZM2G064873,
GRMZM2G066369, GRMZM2G067122, GRMZM2G067735, GRMZM2G068328, GRMZM2G068707, GRMZM2G069102, GRMZM2G069317, GRMZM2G070465, GRMZM2G070723, GRMZM2G071021, GRMZM2G071628, GRMZM2G072658, GRMZM2G072671, GRMZM2G073373, GRMZM2G074252, GRMZM2G074282, GRMZM2G074307, GRMZM2G074479, GRMZM2G075294, GRMZM2G075715, GRMZM2G075828, GRMZM2G076329, GRMZM2G076597, GRMZM2G076705, GRMZM2G077914,
GRMZM2G078299, GRMZM2G078781, GRMZM2G079112, GRMZM2G079321, GRMZM2G079352, GRMZM2G080650, GRMZM2G081151, GRMZM2G081173, GRMZM2G081794, GRMZM2G082034, GRMZM2G082037, GRMZM2G082293, GRMZM2G082399, GRMZM2G082504, GRMZM2G082529, GRMZM2G082785, GRMZM2G083248, GRMZM2G084242, GRMZM2G084491, GRMZM2G084515, GRMZM2G084583, GRMZM2G084881, GRMZM2G085630, GRMZM2G087245, GRMZM2G087893,
GRMZM2G088336, GRMZM2G088828, GRMZM2G089351, GRMZM2G089625, GRMZM2G089676, GRMZM2G089803, GRMZM2G090020, GRMZM2G090176, GRMZM2G090963, GRMZM2G091586, GRMZM2G091717, GRMZM2G091743, GRMZM2G092447, GRMZM2G092988, GRMZM2G093815, GRMZM2G094742, GRMZM2G094792, GRMZM2G094951, GRMZM2G094990, GRMZM2G095144, GRMZM2G095898, GRMZM2G096086, GRMZM2G096247, GRMZM2G096365, GRMZM2G098569,
GRMZM2G099413, GRMZM2G099425, GRMZM2G099758, GRMZM2G099891, GRMZM2G100158, GRMZM2G100448, GRMZM2G100707, GRMZM2G100719, GRMZM2G100758, GRMZM2G101042, GRMZM2G102346, GRMZM2G102580, GRMZM2G102985, GRMZM2G103287, GRMZM2G103666, GRMZM2G103914, GRMZM2G103983, GRMZM2G104024, GRMZM2G104456, GRMZM2G104920, GRMZM2G105004, GRMZM2G105473, GRMZM2G105531, GRMZM2G106694, GRMZM2G107463,
GRMZM2G107571, GRMZM2G107805, GRMZM2G107922, GRMZM2G107968, GRMZM2G108147, GRMZM2G108166, GRMZM2G110398, GRMZM2G110553, GRMZM2G111025, GRMZM2G111504, GRMZM2G111697, GRMZM2G111917, GRMZM2G112003, GRMZM2G112640, GRMZM2G112951, GRMZM2G113129, GRMZM2G113325, GRMZM2G113351, GRMZM2G113618, GRMZM2G113902, GRMZM2G114337, GRMZM2G114469, GRMZM2G114552, GRMZM2G115329, GRMZM2G115707,
GRMZM2G116243, GRMZM2G116714, GRMZM2G117648, GRMZM2G118702, GRMZM2G119133, GRMZM2G119339, GRMZM2G119547, GRMZM2G119627, GRMZM2G119761, GRMZM2G120964, GRMZM2G121200, GRMZM2G122139, GRMZM2G122296, GRMZM2G122447, GRMZM2G122846, GRMZM2G122892, GRMZM2G123371, GRMZM2G123394, GRMZM2G123587, GRMZM2G123719, GRMZM2G123866, GRMZM2G124254, GRMZM2G124276, GRMZM2G124602, GRMZM2G125001,
GRMZM2G125501, GRMZM2G125648, GRMZM2G126572, GRMZM2G127393, GRMZM2G127510, GRMZM2G128648, GRMZM2G129108, GRMZM2G129114, GRMZM2G130256, GRMZM2G130528, GRMZM2G132468, GRMZM2G132968, GRMZM2G133213, GRMZM2G133314, GRMZM2G134563, GRMZM2G134613, GRMZM2G134761, GRMZM2G134947, GRMZM2G135839, GRMZM2G136296, GRMZM2G136400, GRMZM2G136889, GRMZM2G137569, GRMZM2G137839, GRMZM2G138600,
GRMZM2G138624, GRMZM2G138698, GRMZM2G138999, GRMZM2G139038, GRMZM2G139199, GRMZM2G139210, GRMZM2G140352, GRMZM2G140590, GRMZM2G140665, GRMZM2G141277, GRMZM2G141618, GRMZM2G142557, GRMZM2G143235, GRMZM2G143767, GRMZM2G144440, GRMZM2G145104, GRMZM2G145440, GRMZM2G145632, GRMZM2G145879, GRMZM2G145916, GRMZM2G145968, GRMZM2G146267, GRMZM2G146395, GRMZM2G146437, GRMZM2G146951,
GRMZM2G147335, GRMZM2G147362, GRMZM2G147603, GRMZM2G148538, GRMZM2G149130, GRMZM2G149175, GRMZM2G149238, GRMZM2G149930, GRMZM2G149943, GRMZM2G150179, GRMZM2G150468, GRMZM2G150631, GRMZM2G151510, GRMZM2G151656, GRMZM2G152461, GRMZM2G153582, GRMZM2G153706, GRMZM2G153924, GRMZM2G154276, GRMZM2G155321, GRMZM2G155357, GRMZM2G156451, GRMZM2G156470, GRMZM2G157505, GRMZM2G157716,
GRMZM2G158277, GRMZM2G158308, GRMZM2G159161, GRMZM2G159369, GRMZM2G159544, GRMZM2G159768, GRMZM2G160184, GRMZM2G160354, GRMZM2G160906, GRMZM2G160983, GRMZM2G161291, GRMZM2G161368, GRMZM2G161514, GRMZM2G162145, GRMZM2G163224, GRMZM2G164202, GRMZM2G164325, GRMZM2G164440, GRMZM2G164486, GRMZM2G164649, GRMZM2G165692, GRMZM2G167766, GRMZM2G167875, GRMZM2G168439, GRMZM2G168654,
GRMZM2G168888, GRMZM2G169812, GRMZM2G171203, GRMZM2G171660, GRMZM2G171752, GRMZM2G171994, GRMZM2G172132, GRMZM2G172204, GRMZM2G173035, GRMZM2G173063, GRMZM2G173124, GRMZM2G173209, GRMZM2G174430, GRMZM2G174481, GRMZM2G175541, GRMZM2G176499, GRMZM2G177142, GRMZM2G177447, GRMZM2G177970, GRMZM2G178074, GRMZM2G178079, GRMZM2G178616, GRMZM2G180272, GRMZM2G180575, GRMZM2G180724,
GRMZM2G180815, GRMZM2G300348, GRMZM2G301399, GRMZM2G302373, GRMZM2G304010, GRMZM2G304235, GRMZM2G304809, GRMZM2G305046, GRMZM2G307437, GRMZM2G307495, GRMZM2G308369, GRMZM2G311401, GRMZM2G316136, GRMZM2G317406, GRMZM2G317731, GRMZM2G321020, GRMZM2G322892, GRMZM2G323912, GRMZM2G324314, GRMZM2G324544, GRMZM2G325001, GRMZM2G326472, GRMZM2G329033, GRMZM2G331533, GRMZM2G332258,
GRMZM2G332809, GRMZM2G333022, GRMZM2G336865, GRMZM2G339157, GRMZM2G342515, GRMZM2G343365, GRMZM2G344634, GRMZM2G351330, GRMZM2G353125, GRMZM2G353213, GRMZM2G354610, GRMZM2G355368, GRMZM2G355940, GRMZM2G357688, GRMZM2G357734, GRMZM2G358655, GRMZM2G358711, GRMZM2G358768, GRMZM2G359018, GRMZM2G361968, GRMZM2G366373, GRMZM2G367326, GRMZM2G367483, GRMZM2G368041, GRMZM2G369834,
GRMZM2G369882, GRMZM2G369991, GRMZM2G371486, GRMZM2G372293, GRMZM2G374074, GRMZM2G379252, GRMZM2G380341, GRMZM2G381051, GRMZM2G383093, GRMZM2G384090, GRMZM2G386095, GRMZM2G386430, GRMZM2G388148, GRMZM2G388587, GRMZM2G389089, GRMZM2G389118, GRMZM2G389948, GRMZM2G390432, GRMZM2G391951, GRMZM2G395120, GRMZM2G395721, GRMZM2G396477, GRMZM2G398795, GRMZM2G398996, GRMZM2G399530,
GRMZM2G400907, GRMZM2G400961, GRMZM2G402714, GRMZM2G403218, GRMZM2G406108, GRMZM2G406672, GRMZM2G407273, GRMZM2G407279, GRMZM2G408376, GRMZM2G408875, GRMZM2G412426, GRMZM2G414140, GRMZM2G415161, GRMZM2G415433, GRMZM2G416625, GRMZM2G417382, GRMZM2G417594, GRMZM2G417835, GRMZM2G417859, GRMZM2G418365, GRMZM2G419436, GRMZM2G419969, GRMZM2G422464, GRMZM2G424628, GRMZM2G427805,
GRMZM2G427815, GRMZM2G427932, GRMZM2G429163, GRMZM2G429396, GRMZM2G434445, GRMZM2G436020, GRMZM2G436286, GRMZM2G436533, GRMZM2G436707, GRMZM2G438378, GRMZM2G439337, GRMZM2G439814, GRMZM2G440259, GRMZM2G446891, GRMZM2G446895, GRMZM2G447406, GRMZM2G449496, GRMZM2G450166, GRMZM2G451254, GRMZM2G451366, GRMZM2G451443, GRMZM2G451506, GRMZM2G453956, GRMZM2G456149, GRMZM2G458533,
GRMZM2G459568, GRMZM2G461569, GRMZM2G465287, GRMZM2G465860, GRMZM2G466428, GRMZM2G467059, GRMZM2G468132, GRMZM2G468479, GRMZM2G469502, GRMZM2G469747, GRMZM2G470048, GRMZM2G470419, GRMZM2G471269, GRMZM2G474531, GRMZM2G474656, GRMZM2G479245, GRMZM2G481604, GRMZM2G481843, GRMZM2G491096, GRMZM2G499197, GRMZM2G503714, GRMZM2G515200, GRMZM2G528502, GRMZM2G542205, GRMZM2G546541,
GRMZM2G549568, GRMZM2G556131, GRMZM2G559436, GRMZM2G562569, GRMZM2G565037, GRMZM2G565600, GRMZM2G568979, GRMZM2G575305, GRMZM2G575346, GRMZM2G580456, GRMZM2G587231, GRMZM2G700192, GRMZM2G700848, GRMZM2G701431, GRMZM2G702108, GRMZM2G702522, GRMZM2G702739, GRMZM2G703504, GRMZM2G703714, GRMZM2G703718, GRMZM2G703821, GRMZM2G704428, GRMZM5G800980, GRMZM5G801958, GRMZM5G802725,
GRMZM5G805906, GRMZM5G812270, GRMZM5G816042, GRMZM5G817037, GRMZM5G818213, GRMZM5G818791, GRMZM5G822100, GRMZM5G825193, GRMZM5G825609, GRMZM5G826760, GRMZM5G826765, GRMZM5G830549, GRMZM5G833625, GRMZM5G834952, GRMZM5G838352, GRMZM5G838671, GRMZM5G842214, GRMZM5G843434, GRMZM5G845024, GRMZM5G850036, GRMZM5G853717, GRMZM5G857620, GRMZM5G857814, GRMZM5G857998, GRMZM5G861800,
GRMZM5G862633, GRMZM5G864407, GRMZM5G865672, GRMZM5G865967, GRMZM5G867831, GRMZM5G868062, GRMZM5G868683, GRMZM5G871131, GRMZM5G871418, GRMZM5G872234, GRMZM5G872412, GRMZM5G873964, GRMZM5G875038, GRMZM5G875456, GRMZM5G876022, GRMZM5G878139, GRMZM5G881054, GRMZM5G889769, GRMZM5G892723, GRMZM5G895064, GRMZM5G897755, GRMZM5G898735, GRMZM6G194106, GRMZM6G289317, GRMZM6G810942,
GRMZM6G914387, gz50, IDP351, lox4, MIR169m, pht12

Family: MYB_related
